One subsystem of Path2Models BMID000000140573, a genome-scale metabolic model of Coccidioides posadasii (strain C735): 21 reactions and 23 genes.
The model assigns no subsystems; reactions are grouped by the KEGG pathway of their KEGG reaction, so a group may be only a fragment of its pathway. Arrows are two-way because the pipeline did not curate directions.

- D-fructofuranose 1,6-bisphosphate(4-) <=> D-glyceraldehyde 3-phosphate + glycerone phosphate in the intracellular. D-fructose-1,6-bisphosphate D-glyceraldehyde-3-phosphate-lyase (glycerone-phosphate-forming) (EC 4.1.2.13), encoded by CPC735_006240 or CPC735_024250. KEGG R01068, R01070.
- D-glyceraldehyde 3-phosphate + acetaldehyde <=> 2-deoxy-D-ribofuranose 5-phosphate(2-) in the intracellular. 2-deoxy-D-ribose-5-phosphate acetaldehyde-lyase (D-glyceraldehyde-3-phosphate-forming) (EC 4.1.2.4), encoded by CPC735_057580. KEGG R01066.
- H(+) + 2-deoxy-D-ribofuranose 5-phosphate(2-) + ADP <=> ATP + Deoxyribose in the intracellular. R02750 (EC 2.7.1.15), encoded by CPC735_029520. KEGG R02750.
- sedoheptulose 7-phosphate(2-) + D-glyceraldehyde 3-phosphate <=> D-xylulose 5-phosphate(2-) + D-ribose 5-phosphate in the intracellular. Sedoheptulose-7-phosphate:D-glyceraldehyde-3-phosphate glycolaldehyde transferase (EC 2.2.1.1), encoded by CPC735_024090. KEGG R01641.
- H(+) + AMP + 5-phosphoribosyl diphosphate <=> ATP + D-ribose 5-phosphate in the intracellular. ATP:D-ribose-5-phosphate diphosphotransferase (EC 2.7.6.1), encoded by CPC735_007390 or CPC735_049600 or CPC735_066130. KEGG R01049.
- H(+) + ADP + D-ribose 5-phosphate <=> ATP + beta-D-ribose in the intracellular. ATP:D-ribose 5-phosphotransferase (EC 2.7.1.15), encoded by CPC735_029520. KEGG R01051.
- D-ribulose 5-phosphate(2-) <=> D-ribose 5-phosphate in the intracellular. D-ribose-5-phosphate aldose-ketose-isomerase (EC 5.3.1.20, 5.3.1.6), encoded by CPC735_019920 or CPC735_023760. KEGG R01056.
- alpha-D-ribose 1-phosphate(2-) <=> D-ribose 5-phosphate in the intracellular. D-Ribose 1,5-phosphomutase (EC 5.4.2.2, 5.4.2.7), encoded by CPC735_006350 or CPC735_066490. KEGG R01057.
- D-xylulose 5-phosphate(2-) <=> D-ribulose 5-phosphate(2-) in the intracellular. D-Ribulose-5-phosphate 3-epimerase (EC 5.1.3.1), encoded by CPC735_050170. KEGG R01529.
- CO(2) + D-ribulose 5-phosphate(2-) + NADPH <=> 6-phosphonatooxy-D-gluconate + NADP(+) in the intracellular. 6-phospho-D-gluconate:NADP+ 2-oxidoreductase (decarboxylating) (EC 1.1.1.-, 1.1.1.44), encoded by CPC735_052290. KEGG R01528.
- H2O + 6-O-phosphono-D-glucono-1,5-lactone <=> H(+) + 6-phosphonatooxy-D-gluconate in the intracellular. 6-Phospho-D-glucono-1,5-lactone lactonohydrolase (EC 3.1.1.31), encoded by CPC735_070130. KEGG R02035.
- H(+) + 6-phosphonatooxy-D-gluconate + ADP <=> ATP + D-gluconate in the intracellular. ATP:D-Gluconate 6-phosphotransferase (EC 2.7.1.12), encoded by CPC735_048430. KEGG R01737.
- H2O + D-glucono-1,5-lactone <=> H(+) + D-gluconate in the intracellular. D-Glucono-1,5-lactone lactonohydrolase (EC 3.1.1.17), encoded by CPC735_027670. KEGG R01519.
- H(+) + 6-O-phosphono-D-glucono-1,5-lactone + NADPH <=> NADP(+) + beta-D-glucose 6-phosphate(2-) in the intracellular. D-glucose-6-phosphate:NADP+ 1-oxidoreductase (EC 1.1.1.49), encoded by CPC735_042930. KEGG R00835, R02736.
- alpha-D-glucose 6-phosphate(2-) <=> beta-D-glucose 6-phosphate(2-) in the intracellular. alpha-D-Glucose 6-phosphate ketol-isomerase (EC 5.1.3.15, 5.3.1.9), encoded by CPC735_041650 or CPC735_022450. KEGG R02739.
- D-xylulose 5-phosphate(2-) + D-erythrose 4-phosphate(2-) <=> D-glyceraldehyde 3-phosphate + beta-D-fructofuranose 6-phosphate(2-) in the intracellular. D-Fructose 6-phosphate:D-glyceraldehyde-3-phosphate glycolaldehyde transferase (EC 2.2.1.1), encoded by CPC735_024090. KEGG R01067, R01830.
- D-erythrose 4-phosphate(2-) + beta-D-fructofuranose 6-phosphate(2-) <=> sedoheptulose 7-phosphate(2-) + D-glyceraldehyde 3-phosphate in the intracellular. sedoheptulose-7-phosphate:D-glyceraldehyde-3-phosphate glyceronetransferase (EC 2.2.1.2), encoded by CPC735_031260. KEGG R01827, R08575.
- H(+) + D-fructofuranose 1,6-bisphosphate(4-) + ADP <=> ATP + beta-D-fructofuranose 6-phosphate(2-) in the intracellular. ATP:D-fructose-6-phosphate 1-phosphotransferase (EC 2.7.1.11), encoded by CPC735_063930 or CPC735_049100. KEGG R00756, R04779.
- H2O + D-fructofuranose 1,6-bisphosphate(4-) <=> beta-D-fructofuranose 6-phosphate(2-) + phosphate in the intracellular. D-Fructose-1,6-bisphosphate 1-phosphohydrolase (EC 3.1.3.11), encoded by CPC735_049100 or CPC735_063930. KEGG R00762, R04780.
- beta-D-fructofuranose 6-phosphate(2-) <=> alpha-D-glucose 6-phosphate(2-) in the intracellular. alpha-D-Glucose 6-phosphate ketol-isomerase (EC 5.3.1.9), encoded by CPC735_041650. KEGG R02740.
- H(+) + AMP + D-fructofuranose 1,6-bisphosphate(4-) <=> ADP + beta-D-fructofuranose 6-phosphate(2-) in the intracellular. ADP:D-fructose-6-phosphate 1-phosphotransferase (EC 2.7.1.146), encoded by CPC735_049100 or CPC735_063930. KEGG R05805, R09084.

Genes: CPC735_006240, CPC735_024250, CPC735_063930, CPC735_049100, CPC735_041650, CPC735_022450, CPC735_029520, CPC735_057580, CPC735_007390, CPC735_049600, CPC735_066130, CPC735_024090, CPC735_019920, CPC735_023760, CPC735_050170, CPC735_052290, CPC735_070130, CPC735_042930, CPC735_048430, CPC735_027670, CPC735_031260, CPC735_006350, CPC735_066490

Subsystem: Pentose phosphate pathway